Propanoate metabolism - Salipiger profundus
KEGG pathway tpro00640
Organism: Salipiger profundus (Prokaryotes > Bacteria > Alphaproteobacteria > Salipiger)
Projected from a reference pathway through KEGG orthologs, so not all of it need apply to this organism.
Class: Metabolism > Carbohydrate metabolism

## Propanoyl-CoA metabolism, propanoyl-CoA => succinyl-CoA (module M00741, complete in this genome)
1) Propanoyl-CoA => (S)-Methylmalonyl-CoA. ATP + Propanoyl-CoA + HCO3- <=> ADP + Orthophosphate + (S)-Methylmalonyl-CoA (R01859, EC 6.4.1.3). Catalysed by propionyl-CoA carboxylase alpha subunit: Ga0080559_TMP703; propionyl-CoA carboxylase beta subunit: Ga0080559_TMP710.
2) (S)-Methylmalonyl-CoA <=> (R)-Methylmalonyl-CoA. (R)-Methylmalonyl-CoA <=> (S)-Methylmalonyl-CoA (R02765, EC 5.1.99.1). Catalysed by methylmalonyl-CoA/ethylmalonyl-CoA epimerase: Ga0080559_TMP2072.
3) (R)-Methylmalonyl-CoA <=> Succinyl-CoA (R00833, EC 5.4.99.2). Catalysed by methylmalonyl-CoA mutase: Ga0080559_TMP698.

## Further reactions
  Propenoyl-CoA <=> 3-Hydroxypropionyl-CoA. 3-Hydroxypropionyl-CoA <=> Propenoyl-CoA + H2O (R03045, EC 4.2.1.17). Catalysed by 3-hydroxyacyl-CoA dehydrogenase / enoyl-CoA hydratase / 3-hydroxybutyryl-CoA epimerase: Ga0080559_TMP3452.
  3-Oxopropanoate => Acetyl-CoA. 3-Oxopropanoate + CoA + NAD+ <=> Acetyl-CoA + CO2 + NADH + H+ (R00705, EC 1.2.1.18, 1.2.1.27). Catalysed by malonate-semialdehyde dehydrogenase (acetylating) / methylmalonate-semialdehyde dehydrogenase: Ga0080559_TMP3765.
  3-Oxopropanoate => Acetyl-CoA. 3-Oxopropanoate + CoA + NADP+ <=> Acetyl-CoA + CO2 + NADPH + H+ (R00706, EC 1.2.1.18). Catalysed by malonate-semialdehyde dehydrogenase (acetylating) / methylmalonate-semialdehyde dehydrogenase: Ga0080559_TMP3765.
  (Z)-But-2-ene-1,2,3-tricarboxylate <=> (2S,3R)-3-Hydroxybutane-1,2,3-tricarboxylate. (2S,3R)-3-Hydroxybutane-1,2,3-tricarboxylate <=> (Z)-But-2-ene-1,2,3-tricarboxylate + H2O (R04425, EC 4.2.1.99). Catalysed by aconitate hydratase A / 2-methylisocitrate dehydratase: Ga0080559_TMP3402.
  Propanoyl-CoA <=> Propionyladenylate. Propionyladenylate + CoA <=> AMP + Propanoyl-CoA (R00926, EC 6.2.1.1, 6.2.1.17). Catalysed by acetyl-CoA synthetase: Ga0080559_TMP1011, Ga0080559_TMP4184, Ga0080559_TMP4577, Ga0080559_TMP4797; propionyl-CoA synthetase: Ga0080559_TMP3170.
  Propionyladenylate <=> Propanoate. ATP + Propanoate <=> Diphosphate + Propionyladenylate (R01354, EC 6.2.1.1, 6.2.1.17). Catalysed by acetyl-CoA synthetase: Ga0080559_TMP1011, Ga0080559_TMP4184, Ga0080559_TMP4577, Ga0080559_TMP4797; propionyl-CoA synthetase: Ga0080559_TMP3170.
  Enzyme N6-(dihydrolipoyl)lysine => Enzyme N6-(lipoyl)lysine. Enzyme N6-(dihydrolipoyl)lysine + NAD+ <=> Enzyme N6-(lipoyl)lysine + NADH + H+ (R07618, EC 1.8.1.4). Catalysed by dihydrolipoyl dehydrogenase: Ga0080559_TMP1150, Ga0080559_TMP1691, Ga0080559_TMP4733.
  Propanoate <=> Propanoyl phosphate. ATP + Propanoate <=> ADP + Propanoyl phosphate (R01353, EC 2.7.2.1). Catalysed by acetate kinase: Ga0080559_TMP3292, Ga0080559_TMP4895.
  Propenoyl-CoA => Propanoyl-CoA. Propanoyl-CoA + NADP+ <=> Propenoyl-CoA + NADPH + H+ (R00919, EC 1.3.1.-). Catalysed by acrylyl-CoA reductase (NADPH): Ga0080559_TMP4279.
  Acetyl-CoA => Malonyl-CoA. ATP + Acetyl-CoA + HCO3- <=> ADP + Orthophosphate + Malonyl-CoA (R00742, EC 6.4.1.2). Catalysed by acetyl-CoA carboxylase, biotin carboxylase subunit: Ga0080559_TMP1013; acetyl-CoA carboxylase carboxyl transferase subunit alpha: Ga0080559_TMP1546; acetyl-CoA carboxylase carboxyl transferase subunit beta: Ga0080559_TMP2038; acetyl-CoA carboxylase biotin carboxyl carrier protein: Ga0080559_TMP1012.
  Malonyl-CoA => Acetyl-CoA. Malonyl-CoA <=> Acetyl-CoA + CO2 (R00233, EC 4.1.1.9). Catalysed by malonyl-CoA decarboxylase: Ga0080559_TMP2911.
  (S)-Methylmalonate semialdehyde => Propanoyl-CoA. (S)-Methylmalonate semialdehyde + CoA + NAD+ <=> Propanoyl-CoA + CO2 + NADH + H+ (R00935, EC 1.2.1.27). Catalysed by malonate-semialdehyde dehydrogenase (acetylating) / methylmalonate-semialdehyde dehydrogenase: Ga0080559_TMP3765.
  Succinate <=> Succinyl-CoA. ATP + Succinate + CoA <=> ADP + Orthophosphate + Succinyl-CoA (R00405, EC 6.2.1.5). Catalysed by succinyl-CoA synthetase alpha subunit: Ga0080559_TMP1143; succinyl-CoA synthetase beta subunit: Ga0080559_TMP1141.
  2-Hydroxybutanoic acid <=> 2-Oxobutanoate. 2-Hydroxybutanoic acid + NAD+ <=> 2-Oxobutanoate + NADH + H+ (R01000, EC 1.1.1.27). Catalysed by L-lactate dehydrogenase: Ga0080559_TMP2744.

## Modules complete in this genome
  Propanoyl-CoA metabolism, propanoyl-CoA => succinyl-CoA (M00741)
